L-proline biosynthesis in Carnobacterium iners

Class: Amino-acid biosynthesis. Proteins placed by automatic annotation (unreviewed entries).

Sub-pathway: L-glutamate 5-semialdehyde from L-glutamate
Step 1 of 2: glutamate 5-kinase (EC 2.7.2.11). Genes: proB (SAMN04488700_0493, A0A1X7MS55)
  L-glutamate + ATP = L-glutamyl 5-phosphate + ADP [RHEA:14877]
Step 2 of 2: glutamate-5-semialdehyde dehydrogenase (EC 1.2.1.41). Genes: proA (SAMN04488700_0494, A0A1X7MRB5)
  L-glutamate 5-semialdehyde + phosphate + NADP(+) = L-glutamyl 5-phosphate + NADPH + H(+) [RHEA:19541]

Sub-pathway: L-proline from L-glutamate 5-semialdehyde
Step 1 of 1: pyrroline-5-carboxylate reductase (EC 1.5.1.2). Genes: proC (SAMN04488700_0521, A0A1X7MS96)
  L-proline + NADP(+) = (S)-1-pyrroline-5-carboxylate + NADPH + 2 H(+) [RHEA:14109]
  L-proline + NAD(+) = (S)-1-pyrroline-5-carboxylate + NADH + 2 H(+) [RHEA:14105]
